A KEGG organism pathway
Organism: Rhizobium lentis (Prokaryotes > Bacteria > Alphaproteobacteria > Rhizobium)
Derived from the reference map by orthology, which does not show that the pathway is active here.

Reactions
* alpha-Aminopropiononitrile => Alanine. alpha-Aminopropiononitrile + 2 H2O <=> Alanine + Ammonia (R03542, EC 3.5.5.1). Catalysed by nitrilase: J0663_30315.
* gamma-Amino-gamma-cyanobutanoate => Glutamate. gamma-Amino-gamma-cyanobutanoate + 2 H2O <=> Glutamate + Ammonia (R01887, EC 3.5.5.1). Catalysed by nitrilase: J0663_30315.
* 3-Cyano-L-alanine => gamma-Glutamyl-beta-cyanoalanine. 3-Cyano-L-alanine + L-Glutamate <=> gamma-Glutamyl-beta-cyanoalanine + H2O (R03970, EC 2.3.2.2). Catalysed by gamma-glutamyltranspeptidase / glutathione hydrolase: ggt (J0663_05550), J0663_08310.
* 3-Aminopropiononitrile => gamma-Glutamyl-beta-aminopropiononitrile. 3-Aminopropiononitrile + L-Glutamate <=> gamma-Glutamyl-beta-aminopropiononitrile + H2O (R03971, EC 2.3.2.2). Catalysed by gamma-glutamyltranspeptidase / glutathione hydrolase: ggt, J0663_08310.
* Dhurrin => (S)-4-Hydroxymandelonitrile. Dhurrin + H2O <=> (S)-4-Hydroxymandelonitrile + beta-D-Glucose (R10035, EC 3.2.1.21). Catalysed by beta-glucosidase: J0663_24175.
* Glycine <=> L-Serine. 5,10-Methylenetetrahydrofolate + Glycine + H2O <=> Tetrahydrofolate + L-Serine (R00945, EC 2.1.2.1). Catalysed by glycine hydroxymethyltransferase: J0663_16495.
* Prunasin => Mandelonitrile. Prunasin + H2O <=> Mandelonitrile + D-Glucose (R02558, EC 3.2.1.21). Catalysed by beta-glucosidase: J0663_24175.
* Amygdalin => Prunasin. Prunasin + D-Glucose <=> Amygdalin + H2O (R02985, EC 3.2.1.21). Catalysed by beta-glucosidase: J0663_24175.
* Lotaustralin => (2R)-2-Hydroxy-2-methylbutanenitrile. Lotaustralin + H2O <=> (2R)-2-Hydroxy-2-methylbutanenitrile + beta-D-Glucose (R10039, EC 3.2.1.21). Catalysed by beta-glucosidase: J0663_24175.
* Linamarin => Acetone cyanohydrin. Linamarin + H2O <=> Acetone cyanohydrin + beta-D-Glucose (R10040, EC 3.2.1.21). Catalysed by beta-glucosidase: J0663_24175.

The pathway described above: Cyanoamino acid metabolism - Rhizobium lentis
KEGG pathway rln00460
Class: Metabolism > Metabolism of other amino acids
